Organism: Homo sapiens
Evidence: text mining, prediction, high-throughput screens or automatic expansion of pathway diagrams; not curated as such by hand

Text-mined or predicted regulation:
- Transcription factors without a cited paper, each regulates transcription of [this gene product]: CEBPA, E2F4, EGR1, ESR1, ETS1, GATA2, GATA3, HNF4A, MITF, RUNX1, STAT1, TAL1, TFAP2C [PAZAR, DoRothEA confidence D]; FOXA1 [HOCOMOCO, JASPAR, PAZAR, DoRothEA confidence C]; FOXP1 [JASPAR, PAZAR, DoRothEA confidence C]

Target: CEP135
Identifier: Q66GS9
Protein name: Centrosomal protein of 135 kDa